Organism: Chromobacterium violaceum. Proteins placed by automatic annotation (unreviewed entries).

Sub-pathway: L-glutamate from L-proline
Step 2 of 2: L-glutamate gamma-semialdehyde dehydrogenase (EC 1.2.1.88); proline dehydrogenase (EC 1.5.5.2). Genes: putA (CBW21_16010, A0A202B6E4)
  L-glutamate 5-semialdehyde + NAD(+) + H2O = L-glutamate + NADH + 2 H(+) [RHEA:30235]
  L-proline + a quinone = (S)-1-pyrroline-5-carboxylate + a quinol + H(+) [RHEA:23784]

Pathway: L-proline degradation into L-glutamate (amino-acid degradation) in Chromobacterium violaceum.
